UMP biosynthesis via salvage pathway in Pitta sordida

Class: Pyrimidine metabolism. Proteins placed by automatic annotation (unreviewed entries).

Sub-pathway: UMP from uridine
Step 1 of 1: uridine/cytidine kinase (EC 2.7.1.48). Genes: Uckl1_0 (PITSOR_R08056, A0A851F583), Uck1 (PITSOR_R03510, A0A851FWY3)
  uridine + ATP = UMP + ADP + H(+) [RHEA:16825]
  cytidine + ATP = CMP + ADP + H(+) [RHEA:24674]
Step 1 of 1: uridine/cytidine kinase (EC 2.7.1.48). Genes: Uck2 (PITSOR_R07560, A0A851FLN3), Uckl1_1 (PITSOR_R00295, A0A851FLT7)
  cytidine + ATP = CMP + ADP + H(+) [RHEA:24674]
  uridine + ATP = UMP + ADP + H(+) [RHEA:16825]

Sub-pathway: uracil from uridine (phosphorylase route)
Step 1 of 1: uridine phosphorylase (EC 2.4.2.3); pyrimidine-nucleoside phosphorylase (EC 2.4.2.2). Genes: Upp1 (PITSOR_R04498, A0A851FIW4)
  uridine + phosphate = alpha-D-ribose 1-phosphate + uracil [RHEA:24388]
